Flagellar assembly - Shewanella halotolerans
KEGG pathway shao02040
Organism: Shewanella halotolerans (Prokaryotes > Bacteria > other Gammaproteobacteria > Shewanella)
Genes are placed on KEGG's reference pathway by orthology. The organism may not use every step.
Only part of this genome's gene assignments is listed here.
Class: Cellular Processes > Cell motility

[Genes]
  flgA (K0H81_13345): flagellar basal body P-ring formation protein FlgA [K02386]
  flgB (K0H81_13330): flagellar basal-body rod protein FlgB [K02387]
  flgC (K0H81_13325): flagellar basal-body rod protein FlgC [K02388]
  flgD (K0H81_13320): flagellar basal-body rod modification protein FlgD [K02389]
  flgE (K0H81_13315): flagellar hook protein FlgE [K02390]
  flgF (K0H81_13310): flagellar basal-body rod protein FlgF [K02391]
  flgG (K0H81_13305): flagellar basal-body rod protein FlgG [K02392]
  flgH (K0H81_13300): flagellar L-ring protein FlgH [K02393]
  flgJ (K0H81_13290): peptidoglycan hydrolase FlgJ [K02395]
  flgK (K0H81_13285): flagellar hook-associated protein 1 [K02396]
  flgL (K0H81_13280): flagellar hook-associated protein 3 FlgL [K02397]
  flgM (K0H81_13350): flagellar biosynthesis anti-sigma factor FlgM [K02398]
  K0H81_13355: flagellar protein FlgN [K02399]
  flhA (K0H81_13155): flagellar biosynthesis protein FlhA [K02400]
  flhB (K0H81_13160): flagellar biosynthesis protein FlhB [K02401]
  K0H81_13140: RNA polymerase sigma factor FliA [K02405]
  K0H81_13270: flagellin [K02406]
  K0H81_13275: flagellin [K02406]
  fliD (K0H81_13260): flagellar hook-associated protein 2 [K02407]
  fliE (K0H81_13230): flagellar hook-basal body complex protein FliE [K02408]
  fliF (K0H81_13225): flagellar M-ring protein FliF [K02409]
  fliG (K0H81_13220): flagellar motor switch protein FliG [K02410]
  fliH (K0H81_13215): flagellar assembly protein FliH [K02411]
  fliI (K0H81_13210): flagellar protein export ATPase FliI [K02412; EC 7.4.2.8]
  fliJ (K0H81_13205): flagellar protein FliJ [K02413]
  fliL (K0H81_13195): flagellar protein FliL [K02415]
  fliL (K0H81_19670): flagellar protein FliL [K02415]
  fliM (K0H81_13190): flagellar motor switch protein FliM [K02416]
  fliN (K0H81_13185): flagellar motor switch protein FliN [K02417]
  fliO (K0H81_13180): flagellar protein FliO/FliZ [K02418]
  fliP (K0H81_13175): flagellar biosynthesis protein FliP [K02419]
  fliQ (K0H81_13170): flagellar biosynthesis protein FliQ [K02420]
  fliR (K0H81_13165): flagellar biosynthesis protein FliR [K02421]
  fliS (K0H81_13250): flagellar secretion chaperone FliS [K02422]
  pomA (K0H81_05845): flagellar motor protein PomA [K02556]
  rpoD (K0H81_15140): RNA polymerase primary sigma factor [K03086]
  K0H81_17235: RNA polymerase sigma-54 factor [K03092]
  K0H81_13245: sigma-54 dependent transcriptional regulator, flagellar regulatory protein [K10941]
  K0H81_13235: sigma-54 dependent transcriptional regulator [K10943]
